One subsystem of EMBL GEMs Methylobacterium gossipiicola Gh 105, a genome-scale metabolic model of Methylobacterium gossipiicola Gh 105: 12 reactions and 11 genes.
The model file names no subsystems; reactions are grouped by the subsystem or pathway that their identifiers have in BiGG, VMH, KEGG or MetaCyc, so a group may be only a fragment of its pathway.

1. Sedoheptulose 1,7-bisphosphate D-glyceraldehyde-3-phosphate-lyase, EC 4.1.2.13
   Sedoheptulose 1,7-bisphosphate ⇌ Dihydroxyacetone phosphate + D-Erythrose 4-phosphate  (cytosol)
   Genes: WP_091972573.1

2. Transaldolase, EC 2.2.1.2
   Glyceraldehyde 3-phosphate + Sedoheptulose 7-phosphate ⇌ D-Erythrose 4-phosphate + D-Fructose 6-phosphate  (cytosol)
   Genes: WP_091974887.1

3. Transketolase, EC 2.2.1.1
   D-Erythrose 4-phosphate + D-Xylulose 5-phosphate ⇌ D-Fructose 6-phosphate + Glyceraldehyde 3-phosphate  (cytosol)
   Genes: WP_091974885.1

4. Transketolase, EC 2.2.1.1
   Alpha-D-Ribose 5-phosphate + D-Xylulose 5-phosphate ⇌ Glyceraldehyde 3-phosphate + Sedoheptulose 7-phosphate  (cytosol)
   Genes: WP_091974885.1

5. Beta-D-Glucose-6-phosphate NADP+ 1-oxoreductase, EC 1.1.1.49
   NADP+ + Beta D glucose 6 phosphate → 6-phospho-D-glucono-1,5-lactone + H+ + NADPH  (cytosol)
   Genes: WP_091970305.1 or WP_091970493.1

6. Glucose 6-phosphate dehydrogenase, EC 1.1.1.49
   D-Glucose 6-phosphate + NADP+ ⇌ 6-phospho-D-glucono-1,5-lactone + H+ + NADPH  (cytosol)
   Genes: WP_091970305.1 or WP_091970493.1

7. 6-phosphogluconolactonase, EC 3.1.1.31
   6-phospho-D-glucono-1,5-lactone + H2O → 6-Phospho-D-gluconate + H+  (cytosol)
   Genes: WP_091974890.1

8. 6-phosphogluconate dehydratase, EC 4.2.1.12
   6-Phospho-D-gluconate → 2-Dehydro-3-deoxy-D-gluconate 6-phosphate + H2O  (cytosol)
   Genes: WP_091974001.1

9. 2-dehydro-3-deoxy-phosphogluconate aldolase, EC 4.1.2.55
   2-Dehydro-3-deoxy-D-gluconate 6-phosphate → Glyceraldehyde 3-phosphate + Pyruvate  (cytosol)
   Genes: WP_091974110.1

10. Phosphogluconate dehydrogenase, EC 1.1.1.44
   6-Phospho-D-gluconate + NADP+ → CO2 + NADPH + D-Ribulose 5-phosphate  (cytosol)
   Genes: WP_091974888.1

11. Ribulose 5-phosphate 3-epimerase, EC 5.1.3.1
   D-Ribulose 5-phosphate ⇌ D-Xylulose 5-phosphate  (cytosol)
   Genes: WP_091974555.1

12. Ribose-5-phosphate isomerase, EC 5.3.1.6
   Alpha-D-Ribose 5-phosphate ⇌ D-Ribulose 5-phosphate  (cytosol)
   Genes: WP_091973289.1

Genes: WP_091974110.1, WP_091974001.1, WP_091972573.1, WP_091970305.1, WP_091970493.1, WP_091974888.1, WP_091974890.1, WP_091974555.1, WP_091973289.1, WP_091974887.1, WP_091974885.1

Subsystem: Pentose phosphate pathway